Lipoprotein biosynthesis (N-acyl transfer) in Desulfacinum infernum DSM 9756

Class: Protein modification. Proteins placed by automatic annotation (unreviewed entries).

Member: apolipoprotein N-acyltransferase (EC 2.3.1.269). Genes: lnt (SAMN02745206_00867, A0A1M4WGV6)
  N-terminal S-1,2-diacyl-sn-glyceryl-L-cysteinyl-[lipoprotein] + a glycerophospholipid = N-acyl-S-1,2-diacyl-sn-glyceryl-L-cysteinyl-[lipoprotein] + a 2-acyl-sn-glycero-3-phospholipid + H(+) [RHEA:48228]
